# Taurine and hypotaurine metabolism - Choristoneura fumiferana (eastern spruce budworm)
KEGG pathway cfum00430
Organism: Choristoneura fumiferana (eastern spruce budworm) (Eukaryotes > Animals > Insects > Lepidoptera)
Projected from a reference pathway through KEGG orthologs, so not all of it need apply to this organism.
Only part of this genome's gene assignments is listed here.
Class: Metabolism > Metabolism of other amino acids

[Reactions]
- L-Cysteine => 3-Sulfino-L-alanine. L-Cysteine + Oxygen <=> 3-Sulfino-L-alanine (R00893, EC 1.13.11.20). Catalysed by cysteine dioxygenase: 141443551.
- L-Cysteate => Taurine. L-Cysteate <=> Taurine + CO2 (R01682, EC 4.1.1.15). Catalysed by glutamate decarboxylase: 141443222, Gad1 (141443341).
- 3-Sulfino-L-alanine => Hypotaurine. 3-Sulfino-L-alanine <=> Hypotaurine + CO2 (R02466, EC 4.1.1.15). Catalysed by glutamate decarboxylase: 141443222, Gad1.
- Cysteamine => Hypotaurine. Cysteamine + Oxygen <=> Hypotaurine (R02467, EC 1.13.11.19). Catalysed by cysteamine dioxygenase: 141442245.
